Organism: Coffea canephora
Source: MapMan bin assignment (PLAZA 5.0)

Genes assigned to this bin (1):
- Cc05_g16430

MapMan bin: Lipid metabolism > lipid degradation > fatty acid degradation > auxiliary degradation activities > dienoyl-CoA reductase
Identifier: 5.7.3.5.3
Parent bin: Lipid metabolism > lipid degradation > fatty acid degradation > auxiliary degradation activities
